Pathway: Fructose and mannose metabolism - Caballeronia cordobensis
KEGG pathway bue00051
Organism: Caballeronia cordobensis (Prokaryotes > Bacteria > Betaproteobacteria > Caballeronia)
Derived from the reference map by orthology, which does not show that the pathway is active here.
Class: Metabolism > Carbohydrate metabolism

GDP-Man biosynthesis, Fru-6P => GDP-Man (module M01000, complete in this genome):
1) D-Fructose 6-phosphate <=> D-Mannose 6-phosphate. D-Mannose 6-phosphate <=> D-Fructose 6-phosphate (R00772, EC 5.3.1.8). Catalysed by mannose-1-phosphate guanylyltransferase / mannose-6-phosphate isomerase: BRPE67_ACDS21120.
2) D-Mannose 6-phosphate <=> D-Mannose 1-phosphate (R01818, EC 5.4.2.8). Catalysed by phosphomannomutase / phosphoglucomutase: BRPE67_ACDS20980.
3) D-Mannose 1-phosphate => GDP-mannose. GTP + D-Mannose 1-phosphate <=> Diphosphate + GDP-mannose (R00885, EC 2.7.7.13). Catalysed by mannose-1-phosphate guanylyltransferase / mannose-6-phosphate isomerase: BRPE67_ACDS21120.

Further reactions:
- D-Fructose => D-Fructose 6-phosphate. ATP + D-Fructose <=> ADP + D-Fructose 6-phosphate (R00760, EC 2.7.1.4). Catalysed by fructokinase: BRPE67_ACDS00690.
- D-Fructose 1,6-bisphosphate => D-Fructose 6-phosphate. D-Fructose 1,6-bisphosphate + H2O <=> D-Fructose 6-phosphate + Orthophosphate (R00762, EC 3.1.3.11). Catalysed by fructose-1,6-bisphosphatase I / sedoheptulose-1,7-bisphosphatase: fbp (BRPE67_BCDS01300); fructose-1,6-bisphosphatase I: fbp (BRPE67_ACDS06680).
- D-Fructose 1,6-bisphosphate <=> D-Glyceraldehyde 3-phosphate. D-Fructose 1,6-bisphosphate <=> Glycerone phosphate + D-Glyceraldehyde 3-phosphate (R01068, EC 4.1.2.13). Catalysed by fructose-bisphosphate aldolase, class I: BRPE67_DCDS11950; fructose-bisphosphate aldolase, class II: BRPE67_BCDS01330, BRPE67_ACDS04630.
- D-Glyceraldehyde 3-phosphate <=> Glycerone phosphate (R01015, EC 5.3.1.1). Catalysed by triosephosphate isomerase (TIM): tpiA (BRPE67_ACDS17510).
- D-Fructose 1-phosphate <=> Glycerone phosphate + D-Glyceraldehyde (R02568, EC 4.1.2.13). Catalysed by fructose-bisphosphate aldolase, class I: BRPE67_DCDS11950; fructose-bisphosphate aldolase, class II: BRPE67_BCDS01330, BRPE67_ACDS04630.
- D-Mannose => D-Mannose 6-phosphate. Protein N(pi)-phospho-L-histidine + D-Mannose <=> Protein histidine + D-Mannose 6-phosphate (R02630, EC 2.7.1.191). Catalysed by mannose PTS system EIIA component: BRPE67_ACDS01860.
- L-Rhamnofuranose => L-Rhamnono-1,4-lactone. L-Rhamnofuranose + NAD+ <=> L-Rhamnono-1,4-lactone + NADH + H+ (R03942, EC 1.1.1.173). Catalysed by L-rhamnose 1-dehydrogenase: BRPE67_BCDS10610.
- L-Rhamnonate => 2-Dehydro-3-deoxy-L-rhamnonate. L-Rhamnonate <=> 2-Dehydro-3-deoxy-L-rhamnonate + H2O (R03774, EC 4.2.1.90). Catalysed by L-rhamnonate dehydratase: rhmD (BRPE67_BCDS10630).
- 2-Dehydro-3-deoxy-L-rhamnonate => 2,4-Diketo-3-deoxy-L-fuconate. 2-Dehydro-3-deoxy-L-rhamnonate + NAD+ <=> 2,4-Diketo-3-deoxy-L-fuconate + NADH + H+ (R11339, EC 1.1.1.401). Catalysed by 2-dehydro-3-deoxy-L-rhamnonate dehydrogenase (NAD+): BRPE67_CCDS14200, BRPE67_DCDS06790, BRPE67_BCDS07010, BRPE67_BCDS11520.
- 2,4-Diketo-3-deoxy-L-fuconate => (S)-Lactate. 2,4-Diketo-3-deoxy-L-fuconate + H2O <=> (S)-Lactate + Pyruvate (R10691, EC 3.7.1.26). Catalysed by 2,4-didehydro-3-deoxy-L-rhamnonate hydrolase: BRPE67_BCDS07000.
- L-Fuculose 1-phosphate => (S)-Lactaldehyde + Glycerone phosphate. L-Fuculose 1-phosphate <=> Glycerone phosphate + (S)-Lactaldehyde (R02262, EC 4.1.2.17). Catalysed by L-fuculose-phosphate aldolase: BRPE67_CCDS09560, BRPE67_CCDS09670.
- L-Fucose => L-Fucono-1,5-lactone. L-Fucose + NAD+ <=> L-Fucono-1,5-lactone + NADH + H+ (R08926, EC 1.1.1.122). Catalysed by D-threo-aldose 1-dehydrogenase: BRPE67_BCDS16800, BRPE67_CCDS13520.
- L-Fucono-1,5-lactone => L-Fuconate. L-Fucono-1,5-lactone + H2O <=> L-Fuconate (R10689, EC 3.1.1.120). Catalysed by L-fucono-1,5-lactonase: BRPE67_BCDS16790.
- L-Fuconate => 2-Dehydro-3-deoxy-L-fuconate. L-Fuconate <=> 2-Dehydro-3-deoxy-L-fuconate + H2O (R03688, EC 4.2.1.68). Catalysed by L-fuconate dehydratase: BRPE67_BCDS05930.
- 2-Dehydro-3-deoxy-L-fuconate => 2,4-Diketo-3-deoxy-L-fuconate. 2-Dehydro-3-deoxy-L-fuconate + NAD+ <=> 2,4-Diketo-3-deoxy-L-fuconate + NADH + H+ (R10690, EC 1.1.1.434). Catalysed by 2-dehydro-3-deoxy-L-fuconate 4-dehydrogenase: BRPE67_BCDS16780.
- L-Rhamnose => L-Rhamnono-1,4-lactone. L-Rhamnose + NADP+ <=> L-Rhamnono-1,4-lactone + NADPH + H+ (R10788, EC 1.1.1.377, 1.1.1.378). Catalysed by L-rhamnose 1-dehydrogenase: BRPE67_BCDS10610.
- L-Rhamnose => L-Rhamnono-1,4-lactone. L-Rhamnose + NAD+ <=> L-Rhamnono-1,4-lactone + NADH + H+ (R10995, EC 1.1.1.378). Catalysed by L-rhamnose 1-dehydrogenase: BRPE67_BCDS10610.
- Mannitol <=> D-Fructose. Mannitol + NAD+ <=> D-Fructose + NADH + H+ (R00868, EC 1.1.1.11). Catalysed by D-arabinitol 4-dehydrogenase: BRPE67_ACDS05040.

Modules complete in this genome:
- GDP-Man biosynthesis, Fru-6P => GDP-Man (M01000)
